Cellular respiration > tricarboxylic acid cycle > succinate dehydrogenase complex > assembly > flavinylation factor (SDHAF2)
Brassica rapa, MapMan bin assignment (PLAZA 5.0)

Identifier: 2.3.6.2.1
Parent bin: Cellular respiration > tricarboxylic acid cycle > succinate dehydrogenase complex > assembly

Genes assigned to this bin (2):
- BraSC35t45996Z
- BraA02t06314Z
